Lysine biosynthesis in Secundilactobacillus silagincola
Subsystem of Lactobacillus silagincola strain IWT5 (Tjmoutinho/Lactobacillus), a genome-scale metabolic model of Secundilactobacillus silagincola. It holds 9 reactions and 6 genes.
The model file names no subsystems; reactions are grouped by the subsystem or pathway that their identifiers have in BiGG, VMH, KEGG or MetaCyc, so a group may be only a fragment of its pathway.

reaction | equation | compartment | EC | gene rule | PMID
Acetyl-L,L-diaminopimelate aminotransferase | 2-Oxoglutarate + N-acetyl-LL-2,6-diaminopimelate <-> L-Glutamate + L-2-Acetamido-6-oxopimelate | cytosol | 2.6.1.- | 1714681_._3_._peg_._472 | -
Acetyl-CoA:L-2,3,4,5-tetrahydrodipicolinate N2-acetyltransferase | H2O + Acetyl-CoA + tetrahydrodipicolinate <-> CoA + L-2-Acetamido-6-oxopimelate | cytosol | 2.3.1.89 | 1714681_._3_._peg_._495 | -
N6-Acetyl-LL-2,6-diaminoheptanedioate amidohydrolase | H2O + N-acetyl-LL-2,6-diaminopimelate <-> Acetate + LL-2,6-Diaminopimelate | cytosol | 3.5.1.47 | 1714681_._3_._peg_._496 | -
LL-2,6-Diaminoheptanedioate 2-epimerase | LL-2,6-Diaminopimelate <-> meso-2,6-Diaminopimelate | cytosol | 5.1.1.7 | 1714681_._3_._peg_._492 | -
meso-2,6-diaminoheptanedioate carboxy-lyase (L-lysine-forming) | H+ + meso-2,6-Diaminopimelate <-> CO2 + L-Lysine | cytosol | 4.1.1.20 | 1714681_._3_._peg_._494 | -
UDP-N-acetylmuramoyl-L-alanyl-D-glutamate:(L)-meso-2,6-diaminoheptanedioate gamma-ligase (ADP-forming) | ATP + meso-2,6-Diaminopimelate + UDP-N-acetylmuramoyl-L-alanyl-D-glutamate -> ADP + Phosphate + H+ + UDP-N-acetylmuramoyl-L-alanyl-D-gamma-glutamyl-meso-2-6-diaminopimelate | cytosol | 6.3.2.13 | - | -
UDP-N-acetylmuramoyl-L-alanyl-D-glutamyl-meso-2,6-diaminoheptanedioate:D-alanyl-D-alanine ligase(ADP-forming) | ATP + Ala-Ala + UDP-N-acetylmuramoyl-L-alanyl-D-gamma-glutamyl-meso-2-6-diaminopimelate -> ADP + Phosphate + H+ + UDP-N-acetylmuramoyl-L-alanyl-D-glutamyl-6-carboxy-L-lysyl-D-alanyl- D-alanine | cytosol | 6.3.2.10, 6.3.2.15 | - | -
N-Succinyl-LL-2,6-diaminoheptanedioate amidohydrolase | H2O + N-Succinyl-L-2,6-diaminopimelate <-> Succinate + LL-2,6-Diaminopimelate | cytosol | 3.5.1.18 | 1714681_._3_._peg_._87 | -
rxn03012 | L-2-Amino-6-oxopimelate -> H2O + H+ + tetrahydrodipicolinate | cytosol | 3.5.99.- | - | -